Organism: Xenorhabdus eapokensis. Proteins placed by automatic annotation (unreviewed entries).

Other members. Genes: purR (Xedl_00287, A0A1Q5U004)

Pathway: purine nucleotide biosynthesis (purine metabolism) in Xenorhabdus eapokensis.
